One subsystem of Path2Models BMID000000140213, a genome-scale metabolic model of Brucella pinnipedialis (strain NCTC 12890 / BCCN 94-73 / B2/94): 18 reactions and 38 genes.
The model assigns no subsystems; reactions are grouped by the KEGG pathway of their KEGG reaction, so a group may be only a fragment of its pathway. Arrows are two-way because the pipeline did not curate directions.

1. Acetyl-CoA:acetyl-CoA C-acetyltransferase, EC 2.3.1.16, 2.3.1.9
   CoA + acetoacetyl-CoA(4-) ⇌ 2 acetyl-CoA(4-)  (intracellular)
   Genes: BPI_I1830 or BPI_II430 or BPI_II554
   KEGG R00238

2. acetaldehyde:NAD+ oxidoreductase (CoA-acetylating), EC 1.2.1.10
   H(+) + NADH(2-) + acetyl-CoA(4-) ⇌ CoA + acetaldehyde + NAD(+)  (intracellular)
   Genes: MetaCyc_GJF0_2811_MONOMER or MetaCyc_GJF0_2969_MONOMER or MetaCyc_GJF0_3204_MONOMER or MetaCyc_GJF0_3355_MONOMER or MetaCyc_GJF0_3373_MONOMER or MetaCyc_GJF0_3456_MONOMER or MetaCyc_GJF0_3472_MONOMER or MetaCyc_GJF0_204_MONOMER or MetaCyc_GJF0_211_MONOMER or MetaCyc_GJF0_400_MONOMER
   KEGG R00228

3. 4-hydroxybenzoate,NADH:oxygen oxidoreductase (3-hydroxylating), EC 1.14.13.33
   H2O + 3,4-dihydroxybenzoate + NAD(+) ⇌ H(+) + NADH(2-) + 4-hydroxybenzoate + dioxygen  (intracellular)
   Genes: BPI_II696
   KEGG R01296

4. 4-hydroxybenzoate,NADPH:oxygen oxidoreductase (3-hydroxylating), EC 1.14.13.2, 1.14.13.33
   H2O + 3,4-dihydroxybenzoate + NADP(+) ⇌ H(+) + 4-hydroxybenzoate + dioxygen + NADPH  (intracellular)
   Genes: BPI_II696 or MetaCyc_GJF0_2936_MONOMER
   KEGG R01298

5. Protocatechuate:oxygen 3,4-oxidoreductase (decyclizing), EC 1.13.11.3
   2 H(+) + 3-carboxy-cis,cis-muconate(3-) ⇌ 3,4-dihydroxybenzoate + dioxygen  (intracellular)
   Genes: BPI_II700 or BPI_II701 or MetaCyc_GJF0_2940_MONOMER or MetaCyc_GJF0_2941_MONOMER
   KEGG R01631

6. 2,3-dihydroxybenzenesulfonate 2,3-dioxygenase, EC 1.13.11.2
   H2O + 2,3-dihydroxybenzenesulfonate + dioxygen ⇌ 2 H(+) + (3E)-2-oxohex-3-enedioate + HSO(3)(-)  (intracellular)
   Genes: MetaCyc_GJF0_3461_MONOMER
   KEGG R07795

7. 2-Hydroxymuconate semialdehyde:NAD+ 6-oxidoreductase, EC 1.2.1.-, 1.2.1.32, 1.2.1.85
   2-Hydroxymuconate semialdehyde + H2O + NAD(+) ⇌ H(+) + NADH(2-) + (3E)-2-oxohex-3-enedioate  (intracellular)
   Genes: MetaCyc_GJF0_3462_MONOMER
   KEGG R02762

8. 4-Oxalocrotonate carboxy-lyase, EC 4.1.1.77
   H(+) + (3E)-2-oxohex-3-enedioate ⇌ CO(2) + 2-Hydroxy-2,4-pentadienoate  (intracellular)
   KEGG R02602

9. 2-hydroxymuconate-semialdehyde formylhydrolase, EC 3.7.1.9
   2-Hydroxymuconate semialdehyde + H2O ⇌ H(+) + formate + 2-Hydroxy-2,4-pentadienoate  (intracellular)
   KEGG R02604

10. 4-Carboxymuconolactone carboxy-lyase, EC 4.1.1.44
   H(+) + 2-(carboxylatomethyl)-5-oxo-2,5-dihydro-2-furoate(2-) ⇌ CO(2) + 5-oxo-4,5-dihydro-2-furylacetate  (intracellular)
   Genes: BPI_II699 or MetaCyc_GJF0_2939_MONOMER
   KEGG R03470

11. 4-carboxymethylbut-3-en-4-olide enol-lactonohydrolase, EC 3.1.1.24
   H2O + 5-oxo-4,5-dihydro-2-furylacetate ⇌ H(+) + 3-oxoadipate  (intracellular)
   Genes: BPI_II698 or MetaCyc_GJF0_2938_MONOMER
   KEGG R02991

12. Succinyl-CoA:3-oxoadipate CoA-transferase, EC 2.8.3.6
   3-oxoadipate + succinyl-CoA(5-) ⇌ 3-oxoadipyl-CoA(5-) + succinate(2-)  (intracellular)
   Genes: BPI_II692 or BPI_II693
   KEGG R02990

13. 3-oxoadipate:NADP+ oxidoreductase, EC 1.3.1.32
   H(+) + maleylacetate + NADPH ⇌ NADP(+) + 3-oxoadipate  (intracellular)
   Genes: MetaCyc_GJF0_3472_MONOMER
   KEGG R02989

14. (S)-3-Hydroxybutanoyl-CoA:NADP+ oxidoreductase, EC 1.1.1.157, 1.1.1.35
   H(+) + acetoacetyl-CoA(4-) + NADPH ⇌ (S)-3-hydroxybutanoyl-CoA(4-) + NADP(+)  (intracellular)
   Genes: BPI_I2028 or BPI_II221 or BPI_II557 or BPI_II849
   KEGG R01976

15. (S)-3-Hydroxybutanoyl-CoA hydro-lyase, EC 4.2.1.-, 4.2.1.116, 4.2.1.17, 4.2.1.55
   H2O + crotonoyl-CoA(4-) ⇌ (S)-3-hydroxybutanoyl-CoA(4-)  (intracellular)
   Genes: BPI_I2241 or BPI_II849 or MetaCyc_GJF0_2802_MONOMER or MetaCyc_GJF0_792_MONOMER or MetaCyc_GJF0_2102_MONOMER
   KEGG R03026

16. Glutaconyl-1-CoA carboxy-lyase, EC 1.3.8.6, 4.1.1.70
   H(+) + trans-glutaconyl-CoA ⇌ CO(2) + crotonoyl-CoA(4-)  (intracellular)
   Genes: MetaCyc_GJF0_1130_MONOMER
   KEGG R03028

17. Catechol:oxygen 2,3-oxidoreductase (decyclizing), EC 1.13.11.2
   H(+) + 2-Hydroxymuconate semialdehyde ⇌ H(+) + catechol + dioxygen  (intracellular)
   Genes: MetaCyc_GJF0_3461_MONOMER
   KEGG R00816

18. 2-Carboxy-2,5-dihydro-5-oxofuran-2-acetate lyase (decyclizing), EC 5.5.1.2
   H(+) + 3-carboxy-cis,cis-muconate(3-) ⇌ 2-(carboxylatomethyl)-5-oxo-2,5-dihydro-2-furoate(2-)  (intracellular)
   Genes: BPI_II702 or MetaCyc_GJF0_2942_MONOMER
   KEGG R03307

Genes: BPI_I2241, BPI_II849, MetaCyc_GJF0_2802_MONOMER, MetaCyc_GJF0_792_MONOMER, MetaCyc_GJF0_2102_MONOMER, BPI_I1830, BPI_II430, BPI_II554, BPI_II696, MetaCyc_GJF0_2936_MONOMER, BPI_II700, BPI_II701, MetaCyc_GJF0_2940_MONOMER, MetaCyc_GJF0_2941_MONOMER, BPI_II702, MetaCyc_GJF0_2942_MONOMER, BPI_II699, MetaCyc_GJF0_2939_MONOMER, BPI_I2028, BPI_II221, BPI_II557, BPI_II698, MetaCyc_GJF0_2938_MONOMER, BPI_II692, BPI_II693, MetaCyc_GJF0_2811_MONOMER, MetaCyc_GJF0_2969_MONOMER, MetaCyc_GJF0_3204_MONOMER, MetaCyc_GJF0_3355_MONOMER, MetaCyc_GJF0_3373_MONOMER, MetaCyc_GJF0_3456_MONOMER, MetaCyc_GJF0_3472_MONOMER, MetaCyc_GJF0_204_MONOMER, MetaCyc_GJF0_211_MONOMER, MetaCyc_GJF0_400_MONOMER, MetaCyc_GJF0_3462_MONOMER, MetaCyc_GJF0_3461_MONOMER, MetaCyc_GJF0_1130_MONOMER

Subsystem: Benzoate degradation